Gluconeogenesis in Penicillium italicum

Class: Carbohydrate biosynthesis. Proteins placed by automatic annotation (unreviewed entries).

Member: triose-phosphate isomerase (EC 5.3.1.1). Genes: PITC_063700 (A0A0A2KIH0), PITC_004090 (A0A0A2LCN3)
  D-glyceraldehyde 3-phosphate = dihydroxyacetone phosphate [RHEA:18585]
Member: phosphoenolpyruvate carboxykinase (ATP) (EC 4.1.1.49). Genes: PITC_095870 (A0A0A2KN55)
  oxaloacetate + ATP = phosphoenolpyruvate + ADP + CO2 [RHEA:18617]
Member: pyruvate carboxylase (EC 6.4.1.1). Genes: PITC_010410 (A0A0A2LCZ3)
  hydrogencarbonate + pyruvate + ATP = oxaloacetate + ADP + phosphate + H(+) [RHEA:20844]
